Pentose phosphate pathway - Eggerthella guodeyinii
KEGG pathway egd00030
Organism: Eggerthella guodeyinii (Prokaryotes > Bacteria > Actinomycetota > Eggerthella)
Genes are placed on KEGG's reference pathway by orthology. The organism may not use every step.
Class: Metabolism > Carbohydrate metabolism

Pentose phosphate pathway, non-oxidative phase, fructose-6P => ribose-5P (module M00007, complete in this genome)
(1) D-Fructose 6-phosphate + D-Glyceraldehyde 3-phosphate <=> D-Erythrose 4-phosphate + D-Xylulose 5-phosphate (R01067, EC 2.2.1.1). Catalysed by transketolase: GS424_011365, GS424_011370.
(2) D-Erythrose 4-phosphate + D-Fructose 6-phosphate <=> Sedoheptulose 7-phosphate + D-Glyceraldehyde 3-phosphate. Sedoheptulose 7-phosphate + D-Glyceraldehyde 3-phosphate <=> D-Erythrose 4-phosphate + D-Fructose 6-phosphate (R08575, EC 2.2.1.2). Catalysed by transaldolase: fsa (GS424_005510).
(3) Sedoheptulose 7-phosphate + D-Glyceraldehyde 3-phosphate <=> D-Ribose 5-phosphate + D-Xylulose 5-phosphate (R01641, EC 2.2.1.1). Catalysed by transketolase: GS424_011365, GS424_011370.
(4) D-Xylulose 5-phosphate <=> D-Ribulose 5-phosphate. D-Ribulose 5-phosphate <=> D-Xylulose 5-phosphate (R01529, EC 5.1.3.1). Catalysed by ribulose-phosphate 3-epimerase: rpe (GS424_007160).
(5) D-Ribulose 5-phosphate <=> D-Ribose 5-phosphate. D-Ribose 5-phosphate <=> D-Ribulose 5-phosphate (R01056, EC 5.3.1.6). Catalysed by ribose 5-phosphate isomerase B: rpiB (GS424_005075).

Pentose phosphate pathway (Pentose phosphate cycle) (module M00004, partly present)
(1) beta-D-Glucose 6-phosphate => D-Glucono-1,5-lactone 6-phosphate. Reaction R02736 or R10907. No gene is listed for this step.
(2) D-Glucono-1,5-lactone 6-phosphate => 6-Phospho-D-gluconate. D-Glucono-1,5-lactone 6-phosphate + H2O <=> 6-Phospho-D-gluconate (R02035, EC 3.1.1.31). Catalysed by 6-phosphogluconolactonase: GS424_004065.
(3) 6-Phospho-D-gluconate => D-Ribulose 5-phosphate. Reaction R01528 or R10221. No gene is listed for this step.
(4) D-Ribulose 5-phosphate <=> D-Xylulose 5-phosphate. Reaction R01529 (rpe), as in step 4 of module M00007.
(5) From the product of step 3: D-Ribulose 5-phosphate <=> D-Ribose 5-phosphate. Reaction R01056 (rpiB), as in step 5 of module M00007.
(6) D-Ribose 5-phosphate + D-Xylulose 5-phosphate <=> Sedoheptulose 7-phosphate + D-Glyceraldehyde 3-phosphate. Reaction R01641 (GS424_011365, GS424_011370), as in step 3 of module M00007.
(7) Sedoheptulose 7-phosphate + D-Glyceraldehyde 3-phosphate <=> D-Erythrose 4-phosphate + D-Fructose 6-phosphate. Reaction R08575 (fsa), as in step 2 of module M00007.
(8) D-Erythrose 4-phosphate + D-Xylulose 5-phosphate <=> D-Fructose 6-phosphate + D-Glyceraldehyde 3-phosphate. Reaction R01067 (GS424_011365, GS424_011370), as in step 1 of module M00007.
(9) D-Fructose 6-phosphate <=> alpha-D-Glucose 6-phosphate. alpha-D-Glucose 6-phosphate <=> D-Fructose 6-phosphate (R13199, EC 5.3.1.9). Catalysed by glucose-6-phosphate isomerase: GS424_000750.
(10) alpha-D-Glucose 6-phosphate <=> beta-D-Glucose 6-phosphate (R02739, EC 5.3.1.9). Catalysed by glucose-6-phosphate isomerase: GS424_000750.

Formaldehyde assimilation, ribulose monophosphate pathway (module M00345, partly present)
(1) D-Ribulose 5-phosphate + Formaldehyde <=> D-arabino-Hex-3-ulose 6-phosphate. Reaction R05338. No gene is listed for this step.
(2) D-arabino-Hex-3-ulose 6-phosphate <=> D-Fructose 6-phosphate. Reaction R05339. No gene is listed for this step.
(3) D-Fructose 6-phosphate => D-Fructose 1,6-bisphosphate. ATP + D-Fructose 6-phosphate <=> ADP + D-Fructose 1,6-bisphosphate (R00756, EC 2.7.1.11). Catalysed by ATP-dependent phosphofructokinase / diphosphate-dependent phosphofructokinase: GS424_015595.
(4) D-Fructose 1,6-bisphosphate <=> D-Glyceraldehyde 3-phosphate. D-Fructose 1,6-bisphosphate <=> Glycerone phosphate + D-Glyceraldehyde 3-phosphate (R01068, EC 4.1.2.13). Catalysed by fructose-bisphosphate aldolase, class II: GS424_006390; fructose-bisphosphate aldolase / 6-deoxy-5-ketofructose 1-phosphate synthase: GS424_017090.

Further reactions
* D-Ribose 5-phosphate <=> 5-Phospho-alpha-D-ribose 1-diphosphate. ATP + D-Ribose 5-phosphate <=> AMP + 5-Phospho-alpha-D-ribose 1-diphosphate (R01049, EC 2.7.6.1). Catalysed by ribose-phosphate pyrophosphokinase: GS424_015740.
* D-Fructose 6-phosphate <=> D-Fructose 1,6-bisphosphate. Diphosphate + D-Fructose 6-phosphate <=> Orthophosphate + D-Fructose 1,6-bisphosphate (R00764, EC 2.7.1.90). Catalysed by ATP-dependent phosphofructokinase / diphosphate-dependent phosphofructokinase: GS424_015595.
* D-Fructose 1,6-bisphosphate => D-Fructose 6-phosphate. D-Fructose 1,6-bisphosphate + H2O <=> D-Fructose 6-phosphate + Orthophosphate (R00762, EC 3.1.3.11). Catalysed by fructose-1,6-bisphosphatase III: GS424_009195.
* alpha-D-Glucose 6-phosphate <=> beta-D-Fructose 6-phosphate (R02740, EC 5.3.1.9). Catalysed by glucose-6-phosphate isomerase: GS424_000750.

Modules complete in this genome
* PRPP biosynthesis, ribose-5P => PRPP (M00005)
* Pentose phosphate pathway, non-oxidative phase, fructose-6P => ribose-5P (M00007)
